GLYCOSYLTRANSFERASES_GT33
Gossypium arboreum, PlantGSEA

GT33 GlycosylTransferases

Genes (4):
- Cotton_A_29113
- Cotton_A_34117
- Cotton_A_32780
- Cotton_A_32782
